# Methane metabolism - Mesorhizobium opportunistum
KEGG pathway mop00680
Organism: Mesorhizobium opportunistum (Prokaryotes > Bacteria > Alphaproteobacteria > Mesorhizobium)
The steps and any description are KEGG's general ones. This genome's genes are matched to them by orthology.
Class: Metabolism > Energy metabolism

Methane is metabolized principally by methanotrophs and methanogens in the global carbon cycle. Methanotrophs consume methane as the only source of carbon, while methanogens produce methane as a metabolic byproduct. Methylotrophs, which are microorganisms that can obtain energy for growth by oxidizing one-carbon compounds, such as methanol and methane, are situated between methanotrophs and methanogens. Methanogens can obtain energy for growth by converting a limited number of substrates to methane under anaerobic conditions. Three types of methanogenic pathways are known: CO2 to methane, methanol to methane, and acetate to methane. Methanogens use 2-mercaptoethanesulfonate (CoM; coenzyme M) as the terminal methyl carrier in methanogenesis and have four enzymes for CoM biosynthesis. Coenzyme B-Coenzyme M heterodisulfide reductase (Hdr), requiring for the final reaction steps of methanogenic pathway, is divided into two types: cytoplasmic HdrABC in most methanogens and membrane-bound HdrED in Methanosarcina species. In methanotrophs and methyltrophs methane is oxidized to form formaldehyde, which is at the diverging point for further oxidation to CO2 for energy source and assimilation for biosynthesis. There are three pathways that convert formaldehyde to C2 or C3 compounds: serine pathway, ribulose monophosphate pathway, and xylulose monophosphate pathway. The first two pathways are found in prokaryotes and the third is found in yeast. As a special case of methylotrophs, various amines can be used as carbon sources in trimethylamine metabolism.

## Serine biosynthesis, glycerate-3P => serine (module M00020, complete in this genome)
1) 3-Phospho-D-glycerate => 3-Phosphonooxypyruvate. 3-Phospho-D-glycerate + NAD+ <=> 3-Phosphonooxypyruvate + NADH + H+ (R01513, EC 1.1.1.95). Catalysed by D-3-phosphoglycerate dehydrogenase / 2-oxoglutarate reductase: Mesop_1331, Mesop_1704, Mesop_5910, Mesop_5789.
2) 3-Phosphonooxypyruvate => O-Phospho-L-serine. O-Phospho-L-serine + 2-Oxoglutarate <=> 3-Phosphonooxypyruvate + L-Glutamate (R04173, EC 2.6.1.52). Catalysed by phosphoserine aminotransferase: Mesop_1330.
3) O-Phospho-L-serine => L-Serine. O-Phospho-L-serine + H2O <=> L-Serine + Orthophosphate (R00582, EC 3.1.3.3). Catalysed by phosphoserine phosphatase: Mesop_3620.

## Formaldehyde assimilation, serine pathway (module M00346, partly present)
1) Glycine => L-Serine. 5,10-Methylenetetrahydrofolate + Glycine + H2O <=> Tetrahydrofolate + L-Serine (R00945, EC 2.1.2.1). Catalysed by glycine hydroxymethyltransferase: Mesop_6217, Mesop_4931.
2) L-Serine => Hydroxypyruvate. L-Serine + Glyoxylate <=> Hydroxypyruvate + Glycine (R00588, EC 2.6.1.45). Catalysed by alanine-glyoxylate transaminase / serine-glyoxylate transaminase / serine-pyruvate transaminase: Mesop_3794.
3) Hydroxypyruvate => D-Glycerate. Reaction R01388. No gene is listed for this step.
4) D-Glycerate => 2-Phospho-D-glycerate. D-Glycerate + ATP <=> 2-Phospho-D-glycerate + ADP (R08572, EC 2.7.1.165). Catalysed by glycerate 2-kinase: Mesop_0344.
5) 2-Phospho-D-glycerate <=> Phosphoenolpyruvate. 2-Phospho-D-glycerate <=> Phosphoenolpyruvate + H2O (R00658, EC 4.2.1.11). Catalysed by enolase 1/2/3: Mesop_4548.
6) Phosphoenolpyruvate => Oxaloacetate. Reaction R00345. No gene is listed for this step.
7) Oxaloacetate => (S)-Malate. (S)-Malate + NAD+ <=> Oxaloacetate + NADH + H+ (R00342, EC 1.1.1.37). Catalysed by malate dehydrogenase: Mesop_1025.
8) (S)-Malate => L-Malyl-CoA. ATP + (S)-Malate + CoA <=> ADP + Orthophosphate + L-Malyl-CoA (R01256, EC 6.2.1.9). Catalysed by malate-CoA ligase subunit alpha: Mesop_3791; malate-CoA ligase subunit beta: Mesop_3792.
9) L-Malyl-CoA => Glyoxylate. L-Malyl-CoA <=> Acetyl-CoA + Glyoxylate (R00473, EC 4.1.3.24). Catalysed by malyl-CoA/(S)-citramalyl-CoA lyase: Mesop_3793.
10) Glyoxylate => Glycine. Reaction R00588 (Mesop_3794), as in step 2 of module M00346.

## Formaldehyde assimilation, ribulose monophosphate pathway (module M00345, partly present)
1) D-Ribulose 5-phosphate + Formaldehyde => D-arabino-Hex-3-ulose 6-phosphate. Reaction R05338. No gene is listed for this step.
2) D-arabino-Hex-3-ulose 6-phosphate <=> D-Fructose 6-phosphate (R05339, EC 5.3.1.27). Catalysed by 6-phospho-3-hexuloisomerase: Mesop_4866.
3) D-Fructose 6-phosphate => D-Fructose 1,6-bisphosphate. ATP + D-Fructose 6-phosphate <=> ADP + D-Fructose 1,6-bisphosphate (R00756, EC 2.7.1.11). Catalysed by ATP-dependent phosphofructokinase / diphosphate-dependent phosphofructokinase: Mesop_0454.
4) D-Fructose 1,6-bisphosphate <=> D-Glyceraldehyde 3-phosphate. D-Fructose 1,6-bisphosphate <=> Glycerone phosphate + D-Glyceraldehyde 3-phosphate (R01068, EC 4.1.2.13). Catalysed by fructose-bisphosphate aldolase, class I: Mesop_1415; fructose-bisphosphate aldolase, class II: Mesop_5540, Mesop_5786; fructose-bisphosphate aldolase, class I: Mesop_5833.

## Further reactions
  Acetate <=> Acetyl phosphate. ATP + Acetate <=> ADP + Acetyl phosphate (R00315, EC 2.7.2.1). Catalysed by acetate kinase: Mesop_2999.
  Acetate <=> Acetyl-CoA. ATP + Acetate + CoA <=> AMP + Diphosphate + Acetyl-CoA (R00235, EC 6.2.1.1). Catalysed by acetyl-CoA synthetase: Mesop_1191, Mesop_3215.
  (2R)-3-Sulfolactate => 3-Sulfopyruvate. (2R)-3-Sulfolactate + NAD+ <=> 3-Sulfopyruvate + NADH + H+ (R07136, EC 1.1.1.37). Catalysed by malate dehydrogenase: Mesop_1025.
  Trimethylamine => 2-(Methylthio)ethanesulfonate. Trimethylamine + Coenzyme M <=> 2-(Methylthio)ethanesulfonate + Dimethylamine (R09124, EC 2.1.1.250). Catalysed by trimethylamine---corrinoid protein Co-methyltransferase: Mesop_3463, Mesop_0129, Mesop_3571, Mesop_5037, Mesop_3864, Mesop_3878.
  D-Fructose 1,6-bisphosphate => D-Fructose 6-phosphate. D-Fructose 1,6-bisphosphate + H2O <=> D-Fructose 6-phosphate + Orthophosphate (R00762, EC 3.1.3.11). Catalysed by fructose-1,6-bisphosphatase II / sedoheptulose-1,7-bisphosphatase: Mesop_4037.
  Methanol => Formaldehyde. Methanol + 2 Ferricytochrome cL <=> Formaldehyde + 2 Ferrocytochrome cL + 2 H+ (R01146, EC 1.1.2.10). Catalysed by lanthanide-dependent methanol dehydrogenase: Mesop_4366.
  L-Serine => 5,10-Methylenetetrahydromethanopterin. L-Serine + 5,6,7,8-Tetrahydromethanopterin <=> 5,10-Methylenetetrahydromethanopterin + Glycine + H2O (R09099, EC 2.1.2.1). Catalysed by glycine hydroxymethyltransferase: Mesop_6217, Mesop_4931.
  2-Phospho-D-glycerate <=> 3-Phospho-D-glycerate (R01518, EC 5.4.2.11). Catalysed by 2,3-bisphosphoglycerate-dependent phosphoglycerate mutase: Mesop_0783.
  Formate => CO2. Formate + NAD+ <=> H+ + CO2 + NADH (R00519, EC 1.17.1.9). Catalysed by formate dehydrogenase major subunit: Mesop_0142; formate dehydrogenase iron-sulfur subunit: Mesop_0141; formate dehydrogenase subunit delta: Mesop_0144; formate dehydrogenase subunit gamma: Mesop_0140.
  Formaldehyde <=> S-(Hydroxymethyl)glutathione. Glutathione + Formaldehyde <=> S-(Hydroxymethyl)glutathione (R06982, EC 4.4.1.22). Catalysed by S-(hydroxymethyl)glutathione synthase: Mesop_4082.
  S-(Hydroxymethyl)glutathione => S-Formylglutathione. S-(Hydroxymethyl)glutathione + NAD+ <=> S-Formylglutathione + NADH + H+ (R06983, EC 1.1.1.284). Catalysed by S-(hydroxymethyl)glutathione dehydrogenase / alcohol dehydrogenase: Mesop_4083.
  S-Formylglutathione => Formate. S-Formylglutathione + H2O <=> Formate + Glutathione (R00527, EC 3.1.2.12). Catalysed by S-formylglutathione hydrolase: Mesop_5973.
  Methylamine => N-Methyl-L-glutamate. Methylamine + L-Glutamate <=> Ammonia + N-Methyl-L-glutamate (R01586, EC 2.1.1.21). Catalysed by methylamine---glutamate N-methyltransferase subunit A: Mesop_5736; methylamine---glutamate N-methyltransferase subunit B: Mesop_5737; methylamine---glutamate N-methyltransferase subunit C: Mesop_5738.
  N-Methyl-L-glutamate => Formaldehyde. N-Methyl-L-glutamate + Acceptor + H2O <=> L-Glutamate + Formaldehyde + Reduced acceptor (R00609, EC 1.5.99.5). Catalysed by methylglutamate dehydrogenase subunit A: Mesop_3830, Mesop_5740, Mesop_2589; methylglutamate dehydrogenase subunit B: Mesop_5741, Mesop_3829, Mesop_2588; methylglutamate dehydrogenase subunit C: Mesop_2587, Mesop_3828, Mesop_5743; methylglutamate dehydrogenase subunit D: Mesop_5744, Mesop_3827, Mesop_2586.
  Dimethylamine => Methylamine. Dimethylamine + H2O + Electron-transferring flavoprotein <=> Methylamine + Formaldehyde + Reduced electron-transferring flavoprotein (R01588, EC 1.5.8.1). Catalysed by dimethylamine/trimethylamine dehydrogenase: Mesop_5984.
  Trimethylamine => Dimethylamine. Trimethylamine + H2O + Electron-transferring flavoprotein <=> Dimethylamine + Formaldehyde + Reduced electron-transferring flavoprotein (R02511, EC 1.5.8.2). Catalysed by dimethylamine/trimethylamine dehydrogenase: Mesop_5984.
  Trimethylamine => Trimethylamine N-oxide. Trimethylamine + NADPH + H+ + Oxygen <=> Trimethylamine N-oxide + NADP+ + H2O (R05623, EC 1.14.13.148). Catalysed by trimethylamine monooxygenase: Mesop_5723.

## Other genes on the map
  Mesop_6494: Polyketide cyclase/dehydrase [K16260]

## Compounds on the reference map, across all species
CO2; Pyruvate; Acetyl-CoA; Acetate; Oxaloacetate; Glycine; Glyoxylate; Formate; L-Serine; Formaldehyde; Phosphoenolpyruvate; L-Tyrosine; D-Fructose 6-phosphate; Tetrahydrofolate; Glycerone phosphate; D-Glyceraldehyde 3-phosphate; Methanol; 5,10-Methylenetetrahydrofolate; (S)-Malate; Hydroxypyruvate; Glycerone; 3-Phospho-D-glycerate; D-Ribulose 5-phosphate; Methylamine; Acetyl phosphate; D-Xylulose 5-phosphate; CO; D-Glycerate; 2-Oxoadipate; D-Fructose 1,6-bisphosphate; Tyramine; Dimethylamine; Trimethylamine; Sulfoacetaldehyde; 2-Phospho-D-glycerate; Methanofuran; Coenzyme F420; Formylmethanofuran; O-Phospho-L-serine; S-Formylglutathione; N-Methyl-L-glutamate; Reduced coenzyme F420; Trimethylamine N-oxide; 5,6,7,8-Tetrahydromethanopterin; 5-Formyl-5,6,7,8-tetrahydromethanopterin; Methane; 3-Phosphonooxypyruvate; Coenzyme M; 2-(Methylthio)ethanesulfonate; 5,10-Methenyltetrahydromethanopterin; L-Malyl-CoA; 5,10-Methylenetetrahydromethanopterin; 5-Methyl-5,6,7,8-tetrahydromethanopterin; Coenzyme B; 5-Amino-6-(1-D-ribitylamino)uracil; Coenzyme M 7-mercaptoheptanoylthreonine-phosphate heterodisulfide; 3-Sulfopyruvate; D-arabino-Hex-3-ulose 6-phosphate; (2R)-O-Phospho-3-sulfolactate; (2R)-3-Sulfolactate; S-(Hydroxymethyl)glutathione; (R)-(Homo)2-citrate; 2-Oxopimelate; 2-Oxosuberate; 7-Oxoheptanoic acid; 7-Mercaptoheptanoic acid; 7-Mercaptoheptanoylthreonine; (-)-threo-Iso(homo)2-citrate; (R)-(Homo)3-citrate; (-)-threo-Iso(homo)3-citrate; 5-Methyl-H4SPT; Tetrahydrosarcinapterin; Coenzyme F420-3; Coenzyme F420-1; Coenzyme F420-0; 7,8-Didemethyl-8-hydroxy-5-deazariboflavin; (2S)-Lactyl-2-diphospho-5'-guanosine; (2S)-2-Phospholactate; cis-(Homo)2-aconitate; cis-(Homo)3-aconitate; gamma-Glutamyltyramine; (5-Formylfuran-3-yl)methyl phosphate; [5-(Aminomethyl)furan-3-yl]methyl phosphate; [5-(Aminomethyl)furan-3-yl]methyl diphosphate; (4-{4-[2-(gamma-L-Glutamylamino)ethyl]phenoxymethyl}furan-2-yl)methanamine; 5-Amino-5-(4-hydroxybenzyl)-6-(D-ribitylimino)-5,6-dihydrouracil; Dehydro coenzyme F420-0; Enolpyruvoyl-2-diphospho-5'-guanosine

## Modules complete in this genome
  Serine biosynthesis, glycerate-3P => serine (M00020)

## Related pathways
  Glycolysis / Gluconeogenesis; Pentose phosphate pathway; Glycine, serine and threonine metabolism; Lysine biosynthesis; Glyoxylate and dicarboxylate metabolism; Other carbon fixation pathways; Riboflavin metabolism; Folate biosynthesis; Nitrogen metabolism; Sulfur metabolism
